Organism: Durio zibethinus
Source: MapMan bin assignment (PLAZA 5.0)

Genes assigned to this bin (6):
Duzib147G1117, Duzib138G0791, Duzib138G1021, Duzib132G0167, Duzib264G1272, Duzib187G0019

MapMan bin: Lipid metabolism > lipid degradation > triacylglycerol lipase activities > diacyl-/triacylglycerol lipase activities > lipase (LIP)
Identifier: 5.7.1.2.2
Parent bin: Lipid metabolism > lipid degradation > triacylglycerol lipase activities > diacyl-/triacylglycerol lipase activities
